A KEGG organism pathway
Organism: Nitrosospira lacus (Prokaryotes > Bacteria > Betaproteobacteria > Nitrosospira)
Derived from the reference map by orthology, which does not show that the pathway is active here.

[Reaction sequence 1 (genes listed for only part of it)]
1) GTP => Formamidopyrimidine nucleoside triphosphate. GTP + H2O <=> Formamidopyrimidine nucleoside triphosphate (R00428, EC 3.5.4.16). Catalysed by GTP cyclohydrolase IA: folE (EBAPG3_000505); GTP cyclohydrolase IB: EBAPG3_001525.
2) Formamidopyrimidine nucleoside triphosphate => 2,5-Diaminopyrimidine nucleoside triphosphate. Formamidopyrimidine nucleoside triphosphate + H2O <=> 2,5-Diaminopyrimidine nucleoside triphosphate + Formate (R05046, EC 3.5.4.16). Catalysed by GTP cyclohydrolase IA: folE; GTP cyclohydrolase IB: EBAPG3_001525.
3) 2,5-Diaminopyrimidine nucleoside triphosphate <=> 2,5-Diamino-6-(5'-triphosphoryl-3',4'-trihydroxy-2'-oxopentyl)-amino-4-oxopyrimidine (R05048, EC 3.5.4.16). Catalysed by GTP cyclohydrolase IA: folE; GTP cyclohydrolase IB: EBAPG3_001525.
4) 2,5-Diamino-6-(5'-triphosphoryl-3',4'-trihydroxy-2'-oxopentyl)-amino-4-oxopyrimidine => 7,8-Dihydroneopterin 3'-triphosphate. 7,8-Dihydroneopterin 3'-triphosphate + H2O <=> 2,5-Diamino-6-(5'-triphosphoryl-3',4'-trihydroxy-2'-oxopentyl)-amino-4-oxopyrimidine (R04639, EC 3.5.4.16). Catalysed by GTP cyclohydrolase IA: folE; GTP cyclohydrolase IB: EBAPG3_001525.
5) 7,8-Dihydroneopterin 3'-triphosphate => Dihydroneopterin phosphate. 7,8-Dihydroneopterin 3'-triphosphate + H2O <=> Dihydroneopterin phosphate + Diphosphate (R04638, EC 3.6.1.67). Catalysed by dihydroneopterin triphosphate diphosphatase: EBAPG3_005160.
6) Dihydroneopterin phosphate => 7,8-Dihydroneopterin. Reaction R04621. No gene is listed for this step.
* Alternative to steps 5-6: 7,8-Dihydroneopterin 3'-triphosphate => 7,8-Dihydroneopterin. 7,8-Dihydroneopterin 3'-triphosphate + 3 H2O <=> 7,8-Dihydroneopterin + 3 Orthophosphate (R04620, EC 3.1.3.1). Catalysed by alkaline phosphatase D: EBAPG3_008170.
7) 7,8-Dihydroneopterin => 6-(Hydroxymethyl)-7,8-dihydropterin. 7,8-Dihydroneopterin <=> Glycolaldehyde + 6-(Hydroxymethyl)-7,8-dihydropterin (R03504, EC 4.1.2.25). Catalysed by 7,8-dihydroneopterin aldolase/epimerase/oxygenase: folB (EBAPG3_013330).
8) 6-(Hydroxymethyl)-7,8-dihydropterin => 6-Hydroxymethyl-7,8-dihydropterin diphosphate. ATP + 6-(Hydroxymethyl)-7,8-dihydropterin <=> AMP + 6-Hydroxymethyl-7,8-dihydropterin diphosphate (R03503, EC 2.7.6.3). Catalysed by 2-amino-4-hydroxy-6-hydroxymethyldihydropteridine diphosphokinase: folK (EBAPG3_006610).
9) From the product of step 7: 6-(Hydroxymethyl)-7,8-dihydropterin => Dihydropteroate. 6-(Hydroxymethyl)-7,8-dihydropterin + 4-Aminobenzoate <=> Dihydropteroate + H2O (R03066, EC 2.5.1.15). Catalysed by dihydropteroate synthase: folP (EBAPG3_004425).
10) From the product of step 8: 6-Hydroxymethyl-7,8-dihydropterin diphosphate => Dihydropteroate. 6-Hydroxymethyl-7,8-dihydropterin diphosphate + 4-Aminobenzoate <=> Diphosphate + Dihydropteroate (R03067, EC 2.5.1.15). Catalysed by dihydropteroate synthase: folP.
11) Dihydropteroate => Dihydrofolate. ATP + Dihydropteroate + L-Glutamate <=> ADP + Orthophosphate + Dihydrofolate (R02237, EC 6.3.2.12, 6.3.2.17). Catalysed by dihydrofolate synthase / folylpolyglutamate synthase: EBAPG3_007185.
12) Dihydrofolate <=> Tetrahydrofolate. Tetrahydrofolate + NAD+ <=> Dihydrofolate + NADH + H+ (R00936, EC 1.5.1.3). Catalysed by dihydrofolate reductase: EBAPG3_006915. Alternatively: Tetrahydrofolate + NADP+ <=> Dihydrofolate + NADPH + H+ (R00939, EC 1.5.1.3). Catalysed by dihydrofolate reductase: EBAPG3_006915.

[Reaction sequence 2]
1) GTP => Formamidopyrimidine nucleoside triphosphate. Reaction R00428 (folE, EBAPG3_001525), as in step 1 of reaction sequence 1.
2) Formamidopyrimidine nucleoside triphosphate => 2,5-Diaminopyrimidine nucleoside triphosphate. Reaction R05046 (folE, EBAPG3_001525), as in step 2 of reaction sequence 1.
3) 2,5-Diaminopyrimidine nucleoside triphosphate => 2,5-Diamino-6-(5'-triphosphoryl-3',4'-trihydroxy-2'-oxopentyl)-amino-4-oxopyrimidine. Reaction R05048 (folE, EBAPG3_001525), as in step 3 of reaction sequence 1.
4) 2,5-Diamino-6-(5'-triphosphoryl-3',4'-trihydroxy-2'-oxopentyl)-amino-4-oxopyrimidine => 7,8-Dihydroneopterin 3'-triphosphate. Reaction R04639 (folE, EBAPG3_001525), as in step 4 of reaction sequence 1.
5) 7,8-Dihydroneopterin 3'-triphosphate => 6-Carboxy-5,6,7,8-tetrahydropterin. 7,8-Dihydroneopterin 3'-triphosphate + H2O <=> 6-Carboxy-5,6,7,8-tetrahydropterin + Acetaldehyde + Triphosphate (R09959, EC 4.1.2.50). Catalysed by 6-pyruvoyltetrahydropterin/6-carboxytetrahydropterin synthase: queD (EBAPG3_007015).
6) 6-Carboxy-5,6,7,8-tetrahydropterin => 7-Carboxy-7-carbaguanine. 6-Carboxy-5,6,7,8-tetrahydropterin <=> 7-Carboxy-7-carbaguanine + Ammonia (R10002, EC 4.3.99.3). Catalysed by 7-carboxy-7-deazaguanine synthase: EBAPG3_002875.
7) 7-Carboxy-7-carbaguanine => 7-Cyano-7-carbaguanine. 2 ATP + Ammonia + 7-Carboxy-7-carbaguanine <=> 2 AMP + 2 Diphosphate + 7-Cyano-7-carbaguanine (R09978, EC 6.3.4.20). Catalysed by 7-cyano-7-deazaguanine synthase: queC (EBAPG3_002880).
8) 7-Cyano-7-carbaguanine => 7-Aminomethyl-7-carbaguanine. 7-Aminomethyl-7-carbaguanine + 2 NADP+ <=> 7-Cyano-7-carbaguanine + 2 NADPH + 2 H+ (R07605, EC 1.7.1.13). Catalysed by 7-cyano-7-deazaguanine reductase: EBAPG3_005350.

[Further reactions]
* GTP => 2,5-Diamino-6-(5-phospho-D-ribosylamino)pyrimidin-4(3H)-one. GTP + 4 H2O <=> Formate + 2,5-Diamino-6-(5-phospho-D-ribosylamino)pyrimidin-4(3H)-one + 2 Orthophosphate (R00425, EC 3.5.4.25). Catalysed by 3,4-dihydroxy 2-butanone 4-phosphate synthase / GTP cyclohydrolase II: ribB (EBAPG3_002510).
* 7,8-Dihydroneopterin 3'-triphosphate => 6-Pyruvoyltetrahydropterin. 7,8-Dihydroneopterin 3'-triphosphate <=> 6-Pyruvoyltetrahydropterin + Triphosphate (R04286, EC 4.2.3.12). Catalysed by 6-pyruvoyltetrahydropterin/6-carboxytetrahydropterin synthase: queD.
* 7,8-Dihydroneopterin => 7,8-Dihydroxanthopterin. 7,8-Dihydroneopterin + Oxygen <=> 7,8-Dihydroxanthopterin + Formate + Glycolaldehyde (R11037, EC 1.13.11.81). Catalysed by 7,8-dihydroneopterin aldolase/epimerase/oxygenase: folB.
* 7,8-Dihydroneopterin <=> 7,8-Dihydromonapterin (R11073, EC 5.1.99.8). Catalysed by 7,8-dihydroneopterin aldolase/epimerase/oxygenase: folB.
* Dihydrofolate <=> Folate. Dihydrofolate + NAD+ <=> Folate + NADH + H+ (R02235, EC 1.5.1.3). Catalysed by dihydrofolate reductase: EBAPG3_006915.
* Folate => Tetrahydrofolate. Tetrahydrofolate + 2 NAD+ <=> Folate + 2 NADH + 2 H+ (R00937, EC 1.5.1.3). Catalysed by dihydrofolate reductase: EBAPG3_006915.
* Tetrahydrofolate <=> THF-L-glutamate. ATP + Tetrahydrofolate + L-Glutamate <=> ADP + Orthophosphate + THF-L-glutamate (R00942, EC 6.3.2.17). Catalysed by dihydrofolate synthase / folylpolyglutamate synthase: EBAPG3_007185.
* Folate => Tetrahydrofolate. Tetrahydrofolate + 2 NADP+ <=> Folate + 2 NADPH + 2 H+ (R00940, EC 1.5.1.3). Catalysed by dihydrofolate reductase: EBAPG3_006915.
* Dihydrofolate <=> Folate. Dihydrofolate + NADP+ <=> Folate + NADPH + H+ (R02236, EC 1.5.1.3). Catalysed by dihydrofolate reductase: EBAPG3_006915.
* 4a-Hydroxytetrahydrobiopterin => Dihydrobiopterin. 4a-Hydroxytetrahydrobiopterin <=> Dihydrobiopterin + H2O (R04734, EC 4.2.1.96). Catalysed by 4a-hydroxytetrahydrobiopterin dehydratase: EBAPG3_005790.
* 7,8-Dihydrobiopterin => Tetrahydrobiopterin. Tetrahydrobiopterin + NADP+ <=> 7,8-Dihydrobiopterin + NADPH + H+ (R11765, EC 1.5.1.3, 1.5.1.33). Catalysed by dihydrofolate reductase: EBAPG3_006915; pteridine reductase: EBAPG3_003770.
* Biopterin => Tetrahydrobiopterin. Tetrahydrobiopterin + 2 NADP+ <=> Biopterin + 2 NADPH + 2 H+ (R01812, EC 1.5.1.33). Catalysed by pteridine reductase: EBAPG3_003770.
* Biopterin => 7,8-Dihydrobiopterin. 7,8-Dihydrobiopterin + NADP+ <=> Biopterin + NADPH + H+ (R12644, EC 1.5.1.33). Catalysed by pteridine reductase: EBAPG3_003770.
* THF-polyglutamate <=> THF-polyglutamate. ATP + THF-polyglutamate(n) + L-Glutamate <=> ADP + Orthophosphate + THF-polyglutamate(n+1) (R04241, EC 6.3.2.17). Catalysed by dihydrofolate synthase / folylpolyglutamate synthase: EBAPG3_007185.

This pathway is Folate biosynthesis - Nitrosospira lacus.
KEGG pathway nlc00790
Class: Metabolism > Metabolism of cofactors and vitamins

[Modules complete in this genome]
* Tetrahydrofolate biosynthesis, GTP => THF (M00126)
* PreQ1 biosynthesis, GTP => 7-Aminomethyl-7-deazaguanine (M00988)
